# Fatty acid biosynthesis - Gavia stellata (red-throated loon)
KEGG pathway gste00061
Organism: Gavia stellata (red-throated loon) (Eukaryotes > Animals > Birds > other Neoaves)
Genes are placed on KEGG's reference pathway by orthology. The organism may not use every step.
Only part of this genome's gene assignments is listed here.
Class: Metabolism > Lipid metabolism

[Fatty acid biosynthesis, elongation (module M00083, complete in this genome)]
(1) Acetyl-[acyl-carrier protein] + Malonyl-[acyl-carrier protein] => Acetoacetyl-[acp]. Acetyl-[acyl-carrier protein] + Malonyl-[acyl-carrier protein] <=> Acetoacetyl-[acp] + CO2 + Acyl-carrier protein (R04355, EC 2.3.1.179, 2.3.1.85). Catalysed by fatty acid synthase, animal type: FASN (104260249); 3-oxoacyl-[acyl-carrier-protein] synthase II: OXSM (104252214).
(2) Acetoacetyl-[acp] <=> (3R)-3-Hydroxybutanoyl-[acyl-carrier protein]. (3R)-3-Hydroxybutanoyl-[acyl-carrier protein] + NADP+ <=> Acetoacetyl-[acp] + NADPH + H+ (R04533, EC 2.3.1.85, 1.1.1.-). Catalysed by fatty acid synthase, animal type: FASN; carbonyl reductase 4 / 3-oxoacyl-[acyl-carrier protein] reductase beta subunit: CBR4 (104250979).
(3) (3R)-3-Hydroxybutanoyl-[acyl-carrier protein] <=> But-2-enoyl-[acyl-carrier protein]. (3R)-3-Hydroxybutanoyl-[acyl-carrier protein] <=> But-2-enoyl-[acyl-carrier protein] + H2O (R04428, EC 2.3.1.85). Catalysed by fatty acid synthase, animal type: FASN.
(4) But-2-enoyl-[acyl-carrier protein] <=> Butyryl-[acp]. Butyryl-[acp] + NADP+ <=> But-2-enoyl-[acyl-carrier protein] + NADPH + H+ (R04430, EC 2.3.1.85, 1.3.1.-). Catalysed by fatty acid synthase, animal type: FASN; mitochondrial enoyl-[acyl-carrier protein] reductase / trans-2-enoyl-CoA reductase: MECR (104260138).
(5) Butyryl-[acp] + Malonyl-[acyl-carrier protein] => 3-Oxohexanoyl-[acp]. Butyryl-[acp] + Malonyl-[acyl-carrier protein] <=> 3-Oxohexanoyl-[acp] + CO2 + Acyl-carrier protein (R04952, EC 2.3.1.179, 2.3.1.85). Catalysed by fatty acid synthase, animal type: FASN; 3-oxoacyl-[acyl-carrier-protein] synthase II: OXSM.
(6) 3-Oxohexanoyl-[acp] <=> (3R)-3-Hydroxyhexanoyl-[acyl-carrier protein]. (3R)-3-Hydroxyhexanoyl-[acyl-carrier protein] + NADP+ <=> 3-Oxohexanoyl-[acp] + NADPH + H+ (R04953, EC 2.3.1.85, 1.1.1.-). Catalysed by fatty acid synthase, animal type: FASN; carbonyl reductase 4 / 3-oxoacyl-[acyl-carrier protein] reductase beta subunit: CBR4.
(7) (3R)-3-Hydroxyhexanoyl-[acyl-carrier protein] <=> trans-Hex-2-enoyl-[acp]. (3R)-3-Hydroxyhexanoyl-[acyl-carrier protein] <=> trans-Hex-2-enoyl-[acp] + H2O (R04954, EC 2.3.1.85). Catalysed by fatty acid synthase, animal type: FASN.
(8) trans-Hex-2-enoyl-[acp] <=> Hexanoyl-[acp]. Hexanoyl-[acp] + NADP+ <=> trans-Hex-2-enoyl-[acp] + NADPH + H+ (R04956, EC 2.3.1.85, 1.3.1.-). Catalysed by fatty acid synthase, animal type: FASN; mitochondrial enoyl-[acyl-carrier protein] reductase / trans-2-enoyl-CoA reductase: MECR.
(9) Hexanoyl-[acp] + Malonyl-[acyl-carrier protein] => 3-Oxooctanoyl-[acp]. Hexanoyl-[acp] + Malonyl-[acyl-carrier protein] <=> 3-Oxooctanoyl-[acp] + CO2 + Acyl-carrier protein (R04957, EC 2.3.1.179, 2.3.1.85). Catalysed by fatty acid synthase, animal type: FASN; 3-oxoacyl-[acyl-carrier-protein] synthase II: OXSM.
(10) 3-Oxooctanoyl-[acp] <=> (3R)-3-Hydroxyoctanoyl-[acyl-carrier protein]. (3R)-3-Hydroxyoctanoyl-[acyl-carrier protein] + NADP+ <=> 3-Oxooctanoyl-[acp] + NADPH + H+ (R04536, EC 2.3.1.85, 1.1.1.-). Catalysed by fatty acid synthase, animal type: FASN; carbonyl reductase 4 / 3-oxoacyl-[acyl-carrier protein] reductase beta subunit: CBR4.
(11) (3R)-3-Hydroxyoctanoyl-[acyl-carrier protein] <=> trans-Oct-2-enoyl-[acp]. (3R)-3-Hydroxyoctanoyl-[acyl-carrier protein] <=> trans-Oct-2-enoyl-[acp] + H2O (R04537, EC 2.3.1.85). Catalysed by fatty acid synthase, animal type: FASN.
(12) trans-Oct-2-enoyl-[acp] <=> Octanoyl-[acp]. Octanoyl-[acp] + NADP+ <=> trans-Oct-2-enoyl-[acp] + NADPH + H+ (R04959, EC 2.3.1.85, 1.3.1.-). Catalysed by fatty acid synthase, animal type: FASN; mitochondrial enoyl-[acyl-carrier protein] reductase / trans-2-enoyl-CoA reductase: MECR.
(13) Octanoyl-[acp] + Malonyl-[acyl-carrier protein] => 3-Oxodecanoyl-[acp]. Octanoyl-[acp] + Malonyl-[acyl-carrier protein] <=> 3-Oxodecanoyl-[acp] + CO2 + Acyl-carrier protein (R04960, EC 2.3.1.179, 2.3.1.85). Catalysed by fatty acid synthase, animal type: FASN; 3-oxoacyl-[acyl-carrier-protein] synthase II: OXSM.
(14) 3-Oxodecanoyl-[acp] <=> (3R)-3-Hydroxydecanoyl-[acyl-carrier protein]. (3R)-3-Hydroxydecanoyl-[acyl-carrier protein] + NADP+ <=> 3-Oxodecanoyl-[acp] + NADPH (R04534, EC 2.3.1.85, 1.1.1.-). Catalysed by fatty acid synthase, animal type: FASN; carbonyl reductase 4 / 3-oxoacyl-[acyl-carrier protein] reductase beta subunit: CBR4.
(15) (3R)-3-Hydroxydecanoyl-[acyl-carrier protein] <=> trans-Dec-2-enoyl-[acp]. (3R)-3-Hydroxydecanoyl-[acyl-carrier protein] <=> trans-Dec-2-enoyl-[acp] + H2O (R04535, EC 2.3.1.85). Catalysed by fatty acid synthase, animal type: FASN.
(16) trans-Dec-2-enoyl-[acp] <=> Decanoyl-[acp]. Decanoyl-[acp] + NADP+ <=> trans-Dec-2-enoyl-[acp] + NADPH + H+ (R04962, EC 2.3.1.85, 1.3.1.-). Catalysed by fatty acid synthase, animal type: FASN; mitochondrial enoyl-[acyl-carrier protein] reductase / trans-2-enoyl-CoA reductase: MECR.
(17) Decanoyl-[acp] + Malonyl-[acyl-carrier protein] => 3-Oxododecanoyl-[acp]. Decanoyl-[acp] + Malonyl-[acyl-carrier protein] <=> 3-Oxododecanoyl-[acp] + CO2 + Acyl-carrier protein (R04963, EC 2.3.1.179, 2.3.1.85). Catalysed by fatty acid synthase, animal type: FASN; 3-oxoacyl-[acyl-carrier-protein] synthase II: OXSM.
(18) 3-Oxododecanoyl-[acp] <=> (3R)-3-Hydroxydodecanoyl-[acyl-carrier protein]. (3R)-3-Hydroxydodecanoyl-[acyl-carrier protein] + NADP+ <=> 3-Oxododecanoyl-[acp] + NADPH + H+ (R04964, EC 2.3.1.85, 1.1.1.-). Catalysed by fatty acid synthase, animal type: FASN; carbonyl reductase 4 / 3-oxoacyl-[acyl-carrier protein] reductase beta subunit: CBR4.
(19) (3R)-3-Hydroxydodecanoyl-[acyl-carrier protein] <=> trans-Dodec-2-enoyl-[acp]. (3R)-3-Hydroxydodecanoyl-[acyl-carrier protein] <=> trans-Dodec-2-enoyl-[acp] + H2O (R04965, EC 2.3.1.85). Catalysed by fatty acid synthase, animal type: FASN.
(20) trans-Dodec-2-enoyl-[acp] <=> Dodecanoyl-[acyl-carrier protein]. Dodecanoyl-[acyl-carrier protein] + NADP+ <=> trans-Dodec-2-enoyl-[acp] + NADPH + H+ (R04725, EC 2.3.1.85, 1.3.1.-). Catalysed by fatty acid synthase, animal type: FASN; mitochondrial enoyl-[acyl-carrier protein] reductase / trans-2-enoyl-CoA reductase: MECR.
(21) Dodecanoyl-[acyl-carrier protein] + Malonyl-[acyl-carrier protein] => 3-Oxotetradecanoyl-[acp]. Dodecanoyl-[acyl-carrier protein] + Malonyl-[acyl-carrier protein] <=> 3-Oxotetradecanoyl-[acp] + CO2 + Acyl-carrier protein (R04726, EC 2.3.1.179, 2.3.1.85). Catalysed by fatty acid synthase, animal type: FASN; 3-oxoacyl-[acyl-carrier-protein] synthase II: OXSM.
(22) 3-Oxotetradecanoyl-[acp] <=> (3R)-3-Hydroxytetradecanoyl-[acyl-carrier protein]. (3R)-3-Hydroxytetradecanoyl-[acyl-carrier protein] + NADP+ <=> 3-Oxotetradecanoyl-[acp] + NADPH + H+ (R04566, EC 2.3.1.85, 1.1.1.-). Catalysed by fatty acid synthase, animal type: FASN; carbonyl reductase 4 / 3-oxoacyl-[acyl-carrier protein] reductase beta subunit: CBR4.
(23) (3R)-3-Hydroxytetradecanoyl-[acyl-carrier protein] <=> trans-Tetradec-2-enoyl-[acp]. (3R)-3-Hydroxytetradecanoyl-[acyl-carrier protein] <=> trans-Tetradec-2-enoyl-[acp] + H2O (R04568, EC 2.3.1.85). Catalysed by fatty acid synthase, animal type: FASN.
(24) trans-Tetradec-2-enoyl-[acp] <=> Tetradecanoyl-[acp]. Tetradecanoyl-[acp] + NADP+ <=> trans-Tetradec-2-enoyl-[acp] + NADPH + H+ (R04967, EC 2.3.1.85, 1.3.1.-). Catalysed by fatty acid synthase, animal type: FASN; mitochondrial enoyl-[acyl-carrier protein] reductase / trans-2-enoyl-CoA reductase: MECR.
(25) Tetradecanoyl-[acp] + Malonyl-[acyl-carrier protein] => 3-Oxohexadecanoyl-[acp]. Tetradecanoyl-[acp] + Malonyl-[acyl-carrier protein] <=> 3-Oxohexadecanoyl-[acp] + CO2 + Acyl-carrier protein (R04968, EC 2.3.1.179, 2.3.1.85). Catalysed by fatty acid synthase, animal type: FASN; 3-oxoacyl-[acyl-carrier-protein] synthase II: OXSM.
(26) 3-Oxohexadecanoyl-[acp] <=> (3R)-3-Hydroxypalmitoyl-[acyl-carrier protein]. (3R)-3-Hydroxypalmitoyl-[acyl-carrier protein] + NADP+ <=> 3-Oxohexadecanoyl-[acp] + NADPH + H+ (R04543, EC 2.3.1.85, 1.1.1.-). Catalysed by fatty acid synthase, animal type: FASN; carbonyl reductase 4 / 3-oxoacyl-[acyl-carrier protein] reductase beta subunit: CBR4.
(27) (3R)-3-Hydroxypalmitoyl-[acyl-carrier protein] <=> trans-Hexadec-2-enoyl-[acp]. (3R)-3-Hydroxypalmitoyl-[acyl-carrier protein] <=> trans-Hexadec-2-enoyl-[acp] + H2O (R04544, EC 2.3.1.85). Catalysed by fatty acid synthase, animal type: FASN.
(28) trans-Hexadec-2-enoyl-[acp] <=> Hexadecanoyl-[acp]. Hexadecanoyl-[acp] + NADP+ <=> trans-Hexadec-2-enoyl-[acp] + NADPH + H+ (R04970, EC 2.3.1.85, 1.3.1.-). Catalysed by fatty acid synthase, animal type: FASN; mitochondrial enoyl-[acyl-carrier protein] reductase / trans-2-enoyl-CoA reductase: MECR.

[Fatty acid biosynthesis, initiation (module M00082, complete in this genome)]
(1) Acetyl-CoA <=> Malonyl-CoA. ATP + Acetyl-CoA + HCO3- <=> ADP + Orthophosphate + Malonyl-CoA (R00742, EC 6.4.1.2). Catalysed by acetyl-CoA carboxylase / biotin carboxylase 2: ACACB (104259302); acetyl-CoA carboxylase / biotin carboxylase 1: ACACA (104254663).
(2) Malonyl-CoA => Malonyl-[acyl-carrier protein]. Malonyl-CoA + Acyl-carrier protein <=> CoA + Malonyl-[acyl-carrier protein] (R01626, EC 2.3.1.39, 2.3.1.85). Catalysed by [acyl-carrier-protein] S-malonyltransferase: MCAT (104250835); fatty acid synthase, animal type: FASN.
(3) From the substrate of step 1: Acetyl-CoA => Acetyl-[acyl-carrier protein]. Acetyl-CoA + Acyl-carrier protein <=> CoA + Acetyl-[acyl-carrier protein] (R01624, EC 2.3.1.85). Catalysed by fatty acid synthase, animal type: FASN.
(4) Acetyl-[acyl-carrier protein] + Malonyl-[acyl-carrier protein] => Acetoacetyl-[acp]. Reaction R04355 (FASN, OXSM), as in step 1 of module M00083.

[Further reactions]
Hexadecanoic acid => Palmitoyl-CoA. ATP + Hexadecanoic acid + CoA <=> AMP + Palmitoyl-CoA + Diphosphate (R01280, EC 6.2.1.3). Catalysed by long-chain-fatty-acid---CoA ligase: ACSL5 (104250995), ACSL6 (104256755), ACSL3 (104257661), ACSL4 (104257855), ACSL1 (104264358); long-chain-fatty-acid---CoA ligase: ACSBG1 (104252106), ACSBG2 (104253794).
Acyl-[acyl-carrier protein] + Malonyl-[acyl-carrier protein] => 3-Oxoacyl-[acyl-carrier protein]. Acyl-[acyl-carrier protein] + Malonyl-[acyl-carrier protein] <=> 3-Oxoacyl-[acyl-carrier protein] + CO2 + Acyl-carrier protein (R02768, EC 2.3.1.179). Catalysed by 3-oxoacyl-[acyl-carrier-protein] synthase II: OXSM.
3-Oxoacyl-[acyl-carrier protein] <=> (3R)-3-Hydroxyacyl-[acyl-carrier protein]. (3R)-3-Hydroxyacyl-[acyl-carrier protein] + NADP+ <=> 3-Oxoacyl-[acyl-carrier protein] + NADPH + H+ (R02767, EC 1.1.1.-). Catalysed by carbonyl reductase 4 / 3-oxoacyl-[acyl-carrier protein] reductase beta subunit: CBR4.
trans-2,3-Dehydroacyl-[acyl-carrier protein] <=> Acyl-[acyl-carrier protein]. Acyl-[acyl-carrier protein] + NADP+ <=> trans-2,3-Dehydroacyl-[acyl-carrier protein] + NADPH + H+ (R01404, EC 1.3.1.-). Catalysed by fatty acid synthase, animal type: FASN; mitochondrial enoyl-[acyl-carrier protein] reductase / trans-2-enoyl-CoA reductase: MECR.
Hexadecanoyl-[acp] + Malonyl-[acyl-carrier protein] => 3-Oxostearoyl-[acp]. Hexadecanoyl-[acp] + Malonyl-[acyl-carrier protein] <=> 3-Oxostearoyl-[acp] + Acyl-carrier protein + CO2 (R07762, EC 2.3.1.179). Catalysed by 3-oxoacyl-[acyl-carrier-protein] synthase II: OXSM.
Octanoyl-[acp] => Octanoic acid. Octanoyl-[acp] + H2O <=> Acyl-carrier protein + Octanoic acid (R08157, EC 3.1.2.21). Catalysed by medium-chain acyl-[acyl-carrier-protein] hydrolase: OLAH (104258972).
Decanoyl-[acp] => Decanoic acid. Decanoyl-[acp] + H2O <=> Acyl-carrier protein + Decanoic acid (R08158, EC 3.1.2.21). Catalysed by medium-chain acyl-[acyl-carrier-protein] hydrolase: OLAH.
Dodecanoyl-[acyl-carrier protein] => Dodecanoic acid. Dodecanoyl-[acyl-carrier protein] + H2O <=> Acyl-carrier protein + Dodecanoic acid (R04014, EC 3.1.2.21). Catalysed by medium-chain acyl-[acyl-carrier-protein] hydrolase: OLAH.
Tetradecanoyl-[acp] => Tetradecanoic acid. Tetradecanoyl-[acp] + H2O <=> Acyl-carrier protein + Tetradecanoic acid (R08159, EC 3.1.2.14). Catalysed by fatty acid synthase, animal type: FASN.
Hexadecanoyl-[acp] => Hexadecanoic acid. Hexadecanoyl-[acp] + H2O <=> Acyl-carrier protein + Hexadecanoic acid (R01706, EC 2.3.1.85). Catalysed by fatty acid synthase, animal type: FASN.
Malonyl-CoA + Acetyl-CoA => Long-chain fatty acid. Acetyl-CoA + n Malonyl-CoA + 2n NADPH + 2n H+ <=> Long-chain fatty acid + n CO2 + 2n NADP+ + (n+1) CoA + n H2O (R05188, EC 2.3.1.85). Catalysed by fatty acid synthase, animal type: FASN.
Long-chain fatty acid => Long-chain acyl-CoA. ATP + Long-chain fatty acid + CoA <=> AMP + Diphosphate + Long-chain acyl-CoA (R00390, EC 6.2.1.3). Catalysed by long-chain-fatty-acid---CoA ligase: ACSL5, ACSL6, ACSL3, ACSL4, ACSL1; long-chain-fatty-acid---CoA ligase: ACSBG1, ACSBG2.
Malonate => Malonyl-CoA. ATP + Malonate + CoA <=> AMP + Diphosphate + Malonyl-CoA (R12300, EC 6.2.1.76, 6.2.1.-). Catalysed by malonyl-CoA/methylmalonyl-CoA synthetase: ACSF3 (104259801).
Long-chain acyl-[acyl-carrier protein] => Long-chain fatty acid. Long-chain acyl-[acyl-carrier protein] + H2O <=> Acyl-carrier protein + Long-chain fatty acid (R12329, EC 3.1.2.21). Catalysed by medium-chain acyl-[acyl-carrier-protein] hydrolase: OLAH.

[Modules complete in this genome]
beta-Oxidation, acyl-CoA synthesis (M00086)
Fatty acid biosynthesis, initiation (M00082)
Fatty acid biosynthesis, elongation (M00083)
